Serine biosynthesis in Luteolibacter luteus G-1-1-1

Genome GCF_012913485.1 (Verrucomicrobiota); 3 of 4 orthologous groups present.

- SerA, Phosphoglycerate dehydrogenase (COG0111; EC 1.1.1.95): HHL09_RS06080 (WP_169453678.1, 324 aa), HHL09_RS15860 (WP_169455599.1, 334 aa), HHL09_RS15950 (WP_169455617.1, 325 aa), HHL09_RS19770 (WP_169456354.1, 534 aa)
- SerB, Phosphoserine phosphatase (COG0560; EC 3.1.3.3): HHL09_RS16460 (WP_169455712.1, 256 aa), HHL09_RS24585 (WP_169457307.1, 323 aa), HHL09_RS26620 (WP_240963692.1, 379 aa)
- GlyA, Glycine/serine hydroxymethyltransferase (COG0112; EC 2.1.2.1): HHL09_RS17275 (WP_240963799.1, 408 aa), HHL09_RS24735 (WP_169457335.1, 414 aa)
Not found in this genome: SerC (COG1932)
